Pathway: Pertussis - Pseudoduganella flava
KEGG pathway mfla05133
Organism: Pseudoduganella flava (Prokaryotes > Bacteria > Betaproteobacteria > Pseudoduganella)
The steps and any description are KEGG's general ones. This genome's genes are matched to them by orthology.
Class: Human Diseases > Infectious disease: bacterial

Interactions and regulation (reference wiring, genes placed by orthology):
  Key: -> activation, -| inhibition, => induced expression, =| repressed expression, --- binding, -+- dissociation, ..> indirect effect, -/- lost interaction, ... state change.
  GO485_11200 [fhaB] is linked to Glycolipid (relation type not given)

Genes:
  GO485_14715: HlyD family type I secretion periplasmic adaptor subunit [K11003]
  GO485_14720: ATP-binding cassette domain-containing protein [K11004]
  GO485_13270: TolC family outer membrane protein [K12340]
  GO485_11200: filamentous hemagglutinin N-terminal domain-containing protein [K15125]
